Organism: Ideonella livida. Proteins placed by automatic annotation (unreviewed entries).

Sub-pathway: GMP from XMP (L-Gln route)
Step 1 of 1: GMP synthase (glutamine-hydrolyzing) (EC 6.3.5.2). Genes: guaA (G3A44_02760, A0A7C9PF21)
  XMP + L-glutamine + ATP + H2O = GMP + L-glutamate + AMP + diphosphate + 2 H(+) [RHEA:11680]

Pathway: GMP biosynthesis (purine metabolism) in Ideonella livida.
